Organism: Olea europaea
Source: MapMan bin assignment (PLAZA 5.0)

Genes assigned to this bin (13):
Oeu054553.1, Oeu029121.1, Oeu041650.1, Oeu027639.1, Oeu002237.1, Oeu048098.1, Oeu024125.1, Oeu000457.2, Oeu023994.1, Oeu025122.1, Oeu024880.1, Oeu000374.1, Oeu044137.1

MapMan bin: Protein modification > phosphorylation > TKL protein kinase superfamily > protein kinase (PERK)
Identifier: 18.4.1.22
Parent bin: Protein modification > phosphorylation > TKL protein kinase superfamily
